One subsystem of Path2Models BMID000000142512, a genome-scale metabolic model of Cucumis sativus: 4 reactions and 5 genes.
The model assigns no subsystems; reactions are grouped by the KEGG pathway of their KEGG reaction, so a group may be only a fragment of its pathway. Arrows are two-way because the pipeline did not curate directions.

1. D-Galactosyl-N-acetyl-D-galactosaminyl-(N-acetylneuraminyl)-D- galactosyl-D-glucosylceramide galactohydrolase, EC 3.2.1.23
   beta-D-galactosyl-(1->3)-beta-D-N-acetyl-galactosaminyl-(1->4)-[alpha-N-acetylneuraminyl-(2->3)]-beta-D-galactosyl-(1->4)-beta-D-glucosyl-(1<->1')-ceramide + H2O ⇌ D-galactopyranose + beta-D-GalNAc-(1->4)-[alpha-Neu5Ac-(2->3)]-beta-D-Gal-(1->4)-beta-D-Glc-(1<->1')-Cer  (intracellular)
   Genes: LOC101204972

2. N-Acetyl-D-galactosaminyl-(N-acetylneuraminyl)-D-galactosyl-D- glucosylceramide N-acetylhexosaminohydrolase, EC 3.2.1.52
   H2O + beta-D-GalNAc-(1->4)-[alpha-Neu5Ac-(2->3)]-beta-D-Gal-(1->4)-beta-D-Glc-(1<->1')-Cer ⇌ N-acetyl-D-galactosamine + alpha-N-acetylneuraminyl-(2->3)-alpha-D-galactosyl-(1->4)-beta-D-glucosyl-(1<->1)-ceramide  (intracellular)
   Genes: LOC101202942 or LOC101211123 or LOC101211792 or 101227397

3. (N-Acetylneuraminyl)-galactosylglucosylceramide N-acetylgalactosaminyltransferase, EC 2.4.1.165, 2.4.1.92
   H(+) + UDP + beta-D-GalNAc-(1->4)-[alpha-Neu5Ac-(2->3)]-beta-D-Gal-(1->4)-beta-D-Glc-(1<->1')-Cer ⇌ UDP-N-acetyl-alpha-D-galactosamine + alpha-N-acetylneuraminyl-(2->3)-alpha-D-galactosyl-(1->4)-beta-D-glucosyl-(1<->1)-ceramide  (intracellular)
   Genes: LOC101202942 or LOC101211123 or LOC101211792 or 101227397

4. UDPgalactose:N-acetyl-D-galactosaminyl-(N-acetylneuraminyl)-D-galactosyl-D-glucosyl-N-acylsphingosine beta-1,3-D-galactosyltransferase, EC 2.4.1.62
   H(+) + beta-D-galactosyl-(1->3)-beta-D-N-acetyl-galactosaminyl-(1->4)-[alpha-N-acetylneuraminyl-(2->3)]-beta-D-galactosyl-(1->4)-beta-D-glucosyl-(1<->1')-ceramide + UDP ⇌ UDP-alpha-D-galactose + beta-D-GalNAc-(1->4)-[alpha-Neu5Ac-(2->3)]-beta-D-Gal-(1->4)-beta-D-Glc-(1<->1')-Cer  (intracellular)
   Genes: LOC101204972

Genes: LOC101204972, LOC101202942, LOC101211123, LOC101211792, 101227397

Subsystem: Glycosphingolipid biosynthesis - ganglio series